Pathway: Phenylalanine, tyrosine and tryptophan biosynthesis - Thermus brevis PS18
KEGG pathway tbf00400
Organism: Thermus brevis PS18
The steps and any description are KEGG's general ones. This genome's genes are matched to them by orthology.
Only part of this genome's gene assignments is listed here.
Class: Metabolism > Amino acid metabolism

## Reactions
  3-Dehydroquinate <=> 3-Dehydroshikimate. 3-Dehydroquinate <=> 3-Dehydroshikimate + H2O (R03084, EC 4.2.1.10). Catalysed by 3-dehydroquinate dehydratase II: aroQ (KQ693_05085).
  Chorismate => Anthranilate. Chorismate + Ammonia <=> Anthranilate + Pyruvate + H2O (R00985, EC 4.1.3.27). Catalysed by anthranilate synthase component I: trpE (KQ693_01280).
  Chorismate => Anthranilate. Chorismate + L-Glutamine <=> Anthranilate + Pyruvate + L-Glutamate (R00986, EC 4.1.3.27). Catalysed by anthranilate synthase component I: trpE.
  Phenylpyruvate <=> L-Phenylalanine. L-Phenylalanine + 2-Oxoglutarate <=> Phenylpyruvate + L-Glutamate (R00694, EC 2.6.1.1). Catalysed by aspartate aminotransferase: aspC (KQ693_02295).
  3-(4-Hydroxyphenyl)pyruvate <=> L-Tyrosine. L-Tyrosine + 2-Oxoglutarate <=> 3-(4-Hydroxyphenyl)pyruvate + L-Glutamate (R00734, EC 2.6.1.1). Catalysed by aspartate aminotransferase: aspC.
